Polyamine metabolism > polyamine conjugation
Oryza alta, MapMan bin assignment (PLAZA 5.0)

Identifier: 8.4
Parent bin: Polyamine metabolism
Child terms with annotated genes: Polyamine metabolism > polyamine conjugation > polyamine N-acetyltransferase (NATA) (2)

Polyamine metabolism > polyamine conjugation > polyamine N-acetyltransferase (NATA) (2):
- GWHGAZTO000524
- GWHGAZTO022160
